AMP biosynthesis via de novo pathway in Reinekea forsetii

Class: Purine metabolism. Proteins placed by automatic annotation (unreviewed entries).

Sub-pathway: AMP from IMP
Step 1 of 2: adenylosuccinate synthase (EC 6.3.4.4). Genes: purA (REIFOR_00910, A0A2K8KML0)
  IMP + L-aspartate + GTP = N(6)-(1,2-dicarboxyethyl)-AMP + GDP + phosphate + 2 H(+) [RHEA:15753]
Step 2 of 2: adenylosuccinate lyase (EC 4.3.2.2). Genes: purB (REIFOR_01577, A0A2K8KQ37)
  (2S)-2-[5-amino-1-(5-phospho-beta-D-ribosyl)imidazole-4-carboxamido]succinate = 5-amino-1-(5-phospho-beta-D-ribosyl)imidazole-4-carboxamide + fumarate [RHEA:23920]
  N(6)-(1,2-dicarboxyethyl)-AMP = fumarate + AMP [RHEA:16853]
